Pathway: Purine metabolism - Mycobacterium gallinarum
KEGG pathway mgau00230
Organism: Mycobacterium gallinarum (Prokaryotes > Bacteria > Actinomycetota > Mycobacterium)
Genes are placed on KEGG's reference pathway by orthology. The organism may not use every step.
Class: Metabolism > Nucleotide metabolism

## De novo purine biosynthesis, PRPP + glutamine => IMP (module M00048, complete in this genome)
1. 5-Phospho-alpha-D-ribose 1-diphosphate + L-Glutamine => 5-Phosphoribosylamine. 5-Phosphoribosylamine + Diphosphate + L-Glutamate <=> L-Glutamine + 5-Phospho-alpha-D-ribose 1-diphosphate + H2O (R01072, EC 2.4.2.14). Catalysed by amidophosphoribosyltransferase: purF (MGALJ_36610).
2. 5-Phosphoribosylamine => 5'-Phosphoribosylglycinamide. ATP + 5-Phosphoribosylamine + Glycine <=> ADP + Orthophosphate + 5'-Phosphoribosylglycinamide (R04144, EC 6.3.4.13). Catalysed by phosphoribosylamine---glycine ligase: purD (MGALJ_36990).
3. 5'-Phosphoribosylglycinamide => 5'-Phosphoribosyl-N-formylglycinamide. 10-Formyltetrahydrofolate + 5'-Phosphoribosylglycinamide <=> Tetrahydrofolate + 5'-Phosphoribosyl-N-formylglycinamide (R04325, EC 2.1.2.2). Catalysed by phosphoribosylglycinamide formyltransferase 1: purN (MGALJ_34000). Alternatively: Formate + ATP + 5'-Phosphoribosylglycinamide <=> ADP + Orthophosphate + 5'-Phosphoribosyl-N-formylglycinamide (R06974, EC 6.3.1.21). Catalysed by phosphoribosylglycinamide formyltransferase 2: purT (MGALJ_49320).
4. 5'-Phosphoribosyl-N-formylglycinamide => 2-(Formamido)-N1-(5'-phosphoribosyl)acetamidine. ATP + 5'-Phosphoribosyl-N-formylglycinamide + L-Glutamine + H2O <=> ADP + Orthophosphate + 2-(Formamido)-N1-(5'-phosphoribosyl)acetamidine + L-Glutamate (R04463, EC 6.3.5.3). Catalysed by phosphoribosylformylglycinamidine synthase subunit PurS: purS (MGALJ_36790); phosphoribosylformylglycinamidine synthase subunit PurQ / glutaminase: purQ (MGALJ_36780); phosphoribosylformylglycinamidine synthase subunit PurL: purL (MGALJ_36690).
5. 2-(Formamido)-N1-(5'-phosphoribosyl)acetamidine => Aminoimidazole ribotide. ATP + 2-(Formamido)-N1-(5'-phosphoribosyl)acetamidine <=> ADP + Orthophosphate + Aminoimidazole ribotide (R04208, EC 6.3.3.1). Catalysed by phosphoribosylformylglycinamidine cyclo-ligase: purM (MGALJ_36580).
6. Aminoimidazole ribotide => 5-Carboxyamino-1-(5-phospho-D-ribosyl)imidazole. ATP + Aminoimidazole ribotide + HCO3- <=> ADP + Orthophosphate + 5-Carboxyamino-1-(5-phospho-D-ribosyl)imidazole (R07404, EC 6.3.4.18). Catalysed by 5-(carboxyamino)imidazole ribonucleotide synthase: purK (MGALJ_57650).
7. 5-Carboxyamino-1-(5-phospho-D-ribosyl)imidazole <=> 1-(5-Phospho-D-ribosyl)-5-amino-4-imidazolecarboxylate (R07405, EC 5.4.99.18). Catalysed by 5-(carboxyamino)imidazole ribonucleotide mutase: purE (MGALJ_57660).
8. 1-(5-Phospho-D-ribosyl)-5-amino-4-imidazolecarboxylate <=> 1-(5'-Phosphoribosyl)-5-amino-4-(N-succinocarboxamide)-imidazole. ATP + 1-(5-Phospho-D-ribosyl)-5-amino-4-imidazolecarboxylate + L-Aspartate <=> ADP + Orthophosphate + 1-(5'-Phosphoribosyl)-5-amino-4-(N-succinocarboxamide)-imidazole (R04591, EC 6.3.2.6). Catalysed by phosphoribosylaminoimidazole-succinocarboxamide synthase: purC (MGALJ_36880).
9. 1-(5'-Phosphoribosyl)-5-amino-4-(N-succinocarboxamide)-imidazole <=> 1-(5'-Phosphoribosyl)-5-amino-4-imidazolecarboxamide. 1-(5'-Phosphoribosyl)-5-amino-4-(N-succinocarboxamide)-imidazole <=> Fumarate + 1-(5'-Phosphoribosyl)-5-amino-4-imidazolecarboxamide (R04559, EC 4.3.2.2). Catalysed by adenylosuccinate lyase: purB (MGALJ_36930).
10. 1-(5'-Phosphoribosyl)-5-amino-4-imidazolecarboxamide => 1-(5'-Phosphoribosyl)-5-formamido-4-imidazolecarboxamide. 10-Formyltetrahydrofolate + 1-(5'-Phosphoribosyl)-5-amino-4-imidazolecarboxamide <=> Tetrahydrofolate + 1-(5'-Phosphoribosyl)-5-formamido-4-imidazolecarboxamide (R04560, EC 2.1.2.3). Catalysed by phosphoribosylaminoimidazolecarboxamide formyltransferase / IMP cyclohydrolase: purH (MGALJ_33990).
11. 1-(5'-Phosphoribosyl)-5-formamido-4-imidazolecarboxamide <=> IMP. IMP + H2O <=> 1-(5'-Phosphoribosyl)-5-formamido-4-imidazolecarboxamide (R01127, EC 3.5.4.10). Catalysed by phosphoribosylaminoimidazolecarboxamide formyltransferase / IMP cyclohydrolase: purH.

## Guanine ribonucleotide biosynthesis, IMP => GDP,GTP (module M00050, complete in this genome)
1. IMP => Xanthosine 5'-phosphate. IMP + NAD+ + H2O <=> Xanthosine 5'-phosphate + NADH + H+ (R01130, EC 1.1.1.205). Catalysed by IMP dehydrogenase: guaB (MGALJ_56300), MGALJ_56310.
2. Xanthosine 5'-phosphate => GMP. ATP + Xanthosine 5'-phosphate + Ammonia <=> AMP + Diphosphate + GMP (R01230, EC 6.3.5.2). Catalysed by GMP synthase (glutamine-hydrolysing): MGALJ_15620, guaA (MGALJ_56360). Alternatively: ATP + Xanthosine 5'-phosphate + L-Glutamine + H2O <=> AMP + Diphosphate + GMP + L-Glutamate (R01231, EC 6.3.5.2). Catalysed by GMP synthase (glutamine-hydrolysing): MGALJ_15620, guaA.
3. GMP <=> GDP. ATP + GMP <=> ADP + GDP (R00332, EC 2.7.4.8). Catalysed by guanylate kinase: gmk (MGALJ_11650).
4. GDP <=> GTP. ATP + GDP <=> ADP + GTP (R00330, EC 2.7.4.6). Catalysed by nucleoside-diphosphate kinase: ndk (MGALJ_23320).

## Adenine ribonucleotide biosynthesis, IMP => ADP,ATP (module M00049, complete in this genome)
1. IMP => N6-(1,2-Dicarboxyethyl)-AMP. GTP + IMP + L-Aspartate <=> GDP + Orthophosphate + N6-(1,2-Dicarboxyethyl)-AMP (R01135, EC 6.3.4.4). Catalysed by adenylosuccinate synthase: purA (MGALJ_49220).
2. N6-(1,2-Dicarboxyethyl)-AMP => AMP. N6-(1,2-Dicarboxyethyl)-AMP <=> Fumarate + AMP (R01083, EC 4.3.2.2). Catalysed by adenylosuccinate lyase: purB.
3. AMP <=> ADP. ATP + AMP <=> 2 ADP (R00127, EC 2.7.4.3). Catalysed by adenylate kinase: adk (MGALJ_55350).
4. ADP <=> ATP. ATP + NDP <=> ADP + Nucleoside triphosphate (R00331, EC 2.7.4.6). Catalysed by nucleoside-diphosphate kinase: ndk.

## Deoxyribonucleotide biosynthesis, ADP/GDP/CDP/UDP => dATP/dGTP/dCTP/dUTP (module M00053, complete in this genome)
1. ADP => dADP. dADP + Thioredoxin disulfide + H2O <=> Thioredoxin + ADP (R02017, EC 1.17.4.1). Catalysed by ribonucleoside-diphosphate reductase alpha chain: nrdE (MGALJ_05030); ribonucleoside-diphosphate reductase beta chain: MGALJ_02410, nrdF2 (MGALJ_05120).
2. dADP <=> dATP. ATP + dADP <=> ADP + dATP (R01137, EC 2.7.4.6). Catalysed by nucleoside-diphosphate kinase: ndk.
3. New starting compound: GDP => dGDP. dGDP + Thioredoxin disulfide + H2O <=> GDP + Thioredoxin (R02019, EC 1.17.4.1). Catalysed by ribonucleoside-diphosphate reductase alpha chain: nrdE; ribonucleoside-diphosphate reductase beta chain: MGALJ_02410, nrdF2.
4. dGDP <=> dGTP. ATP + dGDP <=> ADP + dGTP (R01857, EC 2.7.4.6). Catalysed by nucleoside-diphosphate kinase: ndk.
5. New starting compound: CDP => dCDP. dCDP + Thioredoxin disulfide + H2O <=> Thioredoxin + CDP (R02024, EC 1.17.4.1). Catalysed by ribonucleoside-diphosphate reductase alpha chain: nrdE; ribonucleoside-diphosphate reductase beta chain: MGALJ_02410, nrdF2.
6. dCDP => dCTP. ATP + dCDP <=> ADP + dCTP (R02326, EC 2.7.4.6). Catalysed by nucleoside-diphosphate kinase: ndk.
7. New starting compound: UDP => dUDP. dUDP + Thioredoxin disulfide + H2O <=> Thioredoxin + UDP (R02018, EC 1.17.4.1). Catalysed by ribonucleoside-diphosphate reductase alpha chain: nrdE; ribonucleoside-diphosphate reductase beta chain: MGALJ_02410, nrdF2.
8. dUDP => dUTP. ATP + dUDP <=> ADP + dUTP (R02331, EC 2.7.4.6). Catalysed by nucleoside-diphosphate kinase: ndk.

## Adenine ribonucleotide degradation, AMP => Urate (module M00958, partly present)
1. AMP => IMP. Reaction R00181. No gene is listed for this step.
2. IMP => Inosine. IMP + H2O <=> Inosine + Orthophosphate (R01126, EC 3.1.3.5). Catalysed by 5'-nucleotidase: MGALJ_06670.
3. From the substrate of step 1: AMP => Adenosine. AMP + H2O <=> Adenosine + Orthophosphate (R00183, EC 3.1.3.5). Catalysed by 5'-nucleotidase: MGALJ_06670.
4. Adenosine => Inosine. Adenosine + H2O <=> Inosine + Ammonia (R01560, EC 3.5.4.4). Catalysed by adenosine deaminase: add (MGALJ_57050); purine-nucleoside/S-methyl-5'-thioadenosine phosphorylase / adenosine deaminase: MGALJ_20210.
5. Inosine <=> Hypoxanthine. Inosine + Orthophosphate <=> Hypoxanthine + alpha-D-Ribose 1-phosphate (R01863, EC 2.4.2.1). Catalysed by purine-nucleoside phosphorylase: punA (MGALJ_57160); purine-nucleoside/S-methyl-5'-thioadenosine phosphorylase / adenosine deaminase: MGALJ_20210.
6. Hypoxanthine => Xanthine. Reaction R01768 or R01769. No gene is listed for this step.
7. Xanthine => Urate. Reaction R02103 or R02107. No gene is listed for this step.

## Guanine ribonucleotide degradation, GMP => Urate (module M00959, partly present)
1. GMP => Guanosine. GMP + H2O <=> Guanosine + Orthophosphate (R01227, EC 3.1.3.5). Catalysed by 5'-nucleotidase: MGALJ_06670.
2. Guanosine <=> Guanine. Guanosine + Orthophosphate <=> Guanine + alpha-D-Ribose 1-phosphate (R02147, EC 2.4.2.1). Catalysed by purine-nucleoside phosphorylase: punA; purine-nucleoside/S-methyl-5'-thioadenosine phosphorylase / adenosine deaminase: MGALJ_20210.
3. Guanine => Xanthine. Reaction R01676. No gene is listed for this step.
4. Xanthine => Urate. Reaction R02103 or R02107. No gene is listed for this step.

## Further reactions
- 5-Hydroxy-2-oxo-4-ureido-2,5-dihydro-1H-imidazole-5-carboxylate => (S)-Allantoin. 5-Hydroxy-2-oxo-4-ureido-2,5-dihydro-1H-imidazole-5-carboxylate <=> (S)-Allantoin + CO2 (R06604, EC 4.1.1.97). Catalysed by 2-oxo-4-hydroxy-4-carboxy-5-ureidoimidazoline decarboxylase: MGALJ_39250.
- (S)-Allantoin <=> Allantoate. (S)-Allantoin + H2O <=> Allantoate (R02425, EC 3.5.2.5). Catalysed by allantoinase: MGALJ_35960.
- Allantoate <=> Urea. Allantoate + H2O <=> (S)-Ureidoglycolate + Urea (R02422, EC 3.5.3.4). Catalysed by allantoicase: alc (MGALJ_35950).
- D-Ribose 5-phosphate => 5-Phospho-alpha-D-ribose 1-diphosphate. ATP + D-Ribose 5-phosphate <=> AMP + 5-Phospho-alpha-D-ribose 1-diphosphate (R01049, EC 2.7.6.1). Catalysed by ribose-phosphate pyrophosphokinase: prs (MGALJ_33110).
- 1-(5'-Phosphoribosyl)-5-amino-4-imidazolecarboxamide <=> 5-Amino-4-imidazolecarboxyamide. 1-(5'-Phosphoribosyl)-5-amino-4-imidazolecarboxamide + Diphosphate <=> 5-Amino-4-imidazolecarboxyamide + 5-Phospho-alpha-D-ribose 1-diphosphate (R04378, EC 2.4.2.7). Catalysed by adenine phosphoribosyltransferase: apt (MGALJ_10600).
- Hypoxanthine => IMP. IMP + Diphosphate <=> Hypoxanthine + 5-Phospho-alpha-D-ribose 1-diphosphate (R01132, EC 2.4.2.8). Catalysed by hypoxanthine phosphoribosyltransferase: hpt (MGALJ_39200).
- Adenine <=> Deoxyadenosine. Deoxyadenosine + Orthophosphate <=> Adenine + 2-Deoxy-D-ribose 1-phosphate (R02557, EC 2.4.2.1). Catalysed by purine-nucleoside phosphorylase: punA.
- dAMP <=> dADP. ATP + dAMP <=> ADP + dADP (R01547, EC 2.7.4.3). Catalysed by adenylate kinase: adk.
- dAMP <=> Deoxyadenosine. dAMP + H2O <=> Deoxyadenosine + Orthophosphate (R02088, EC 3.1.3.5). Catalysed by 5'-nucleotidase: MGALJ_06670.
- Deoxyadenosine => Deoxyinosine. Deoxyadenosine + H2O <=> Deoxyinosine + Ammonia (R02556, EC 3.5.4.4). Catalysed by adenosine deaminase: add.
- Deoxyinosine <=> Hypoxanthine. Deoxyinosine + Orthophosphate <=> Hypoxanthine + 2-Deoxy-D-ribose 1-phosphate (R02748, EC 2.4.2.1). Catalysed by purine-nucleoside phosphorylase: punA.
- AMP <=> Adenine. AMP + Diphosphate <=> Adenine + 5-Phospho-alpha-D-ribose 1-diphosphate (R00190, EC 2.4.2.7). Catalysed by adenine phosphoribosyltransferase: apt.
- Inosine => Hypoxanthine. Inosine + H2O <=> Hypoxanthine + D-Ribose (R01770, EC 3.2.2.1). Catalysed by purine nucleosidase: MGALJ_56450.
- Adenosine <=> AMP. ATP + Adenosine <=> ADP + AMP (R00185, EC 2.7.1.20). Catalysed by adenosine kinase: MGALJ_20670.
- Adenosine => Adenine. Adenosine + H2O <=> Adenine + D-Ribose (R01245, EC 3.2.2.1). Catalysed by purine nucleosidase: MGALJ_56450.
- Adenosine <=> Adenine. Adenosine + Orthophosphate <=> Adenine + alpha-D-Ribose 1-phosphate (R01561, EC 2.4.2.1). Catalysed by purine-nucleoside phosphorylase: punA; purine-nucleoside/S-methyl-5'-thioadenosine phosphorylase / adenosine deaminase: MGALJ_20210.
- Xanthine => Xanthosine 5'-phosphate. Xanthosine 5'-phosphate + Diphosphate <=> Xanthine + 5-Phospho-alpha-D-ribose 1-diphosphate (R02142, EC 2.4.2.8). Catalysed by hypoxanthine phosphoribosyltransferase: hpt.
- Xanthosine 5'-phosphate => Xanthosine. Xanthosine 5'-phosphate + H2O <=> Xanthosine + Orthophosphate (R02719, EC 3.1.3.5). Catalysed by 5'-nucleotidase: MGALJ_06670.
- Xanthosine => Xanthine. Xanthosine + H2O <=> Xanthine + D-Ribose (R02143, EC 3.2.2.1). Catalysed by purine nucleosidase: MGALJ_56450.
- Xanthosine <=> Xanthine. Xanthosine + Orthophosphate <=> Xanthine + alpha-D-Ribose 1-phosphate (R02297, EC 2.4.2.1). Catalysed by purine-nucleoside phosphorylase: punA.
- (S)-Allantoin <=> (R)(-)-Allantoin (R03925, EC 5.1.99.3). Catalysed by allantoin racemase: MGALJ_35970.
- Urea => HCO3- + Ammonia. Urea + 2 H2O <=> HCO3- + 2 Ammonia (R13420, EC 3.5.1.5). Catalysed by urease subunit alpha: ureC (MGALJ_17110); urease subunit beta: ureB (MGALJ_17120); urease subunit gamma: ureA (MGALJ_17130).
- Carbamoyl phosphate => HCO3- + Ammonia. ATP + Ammonia + HCO3- <=> ADP + Carbamoyl phosphate + H2O (R00150, EC 2.7.2.2). Catalysed by carbamate kinase: arcC (MGALJ_01570).
- ADP => P1,P4-Bis(5'-adenosyl)tetraphosphate. ADP + ATP <=> Orthophosphate + P1,P4-Bis(5'-adenosyl)tetraphosphate (R00126, EC 2.7.7.53). Catalysed by ATP adenylyltransferase: MGALJ_10260.
- ATP => AMP. ATP + H2O <=> AMP + Diphosphate (R00087, EC 3.6.1.9). Catalysed by nucleoside triphosphate diphosphatase: mazG (MGALJ_33060).
- ATP => 3',5'-Cyclic AMP. ATP <=> 3',5'-Cyclic AMP + Diphosphate (R00089, EC 4.6.1.1). Catalysed by adenylate cyclase: cya (MGALJ_19840), MGALJ_26600, MGALJ_27980, MGALJ_32460, MGALJ_39390, MGALJ_55730.
- GMP => IMP. IMP + Ammonia + NADP+ <=> GMP + NADPH + H+ (R01134, EC 1.7.1.7). Catalysed by GMP reductase: MGALJ_17190.
- Guanosine => Guanine. Guanosine + H2O <=> Guanine + D-Ribose (R01677, EC 3.2.2.1). Catalysed by purine nucleosidase: MGALJ_56450.
- Guanine => GMP. GMP + Diphosphate <=> Guanine + 5-Phospho-alpha-D-ribose 1-diphosphate (R01229, EC 2.4.2.8). Catalysed by hypoxanthine phosphoribosyltransferase: hpt.
- dGTP => dGMP. dGTP + H2O <=> dGMP + Diphosphate (R01855, EC 3.6.1.-). Catalysed by XTP/dITP diphosphohydrolase: rdgB (MGALJ_26780).
- dGMP <=> Deoxyguanosine. dGMP + H2O <=> Deoxyguanosine + Orthophosphate (R01968, EC 3.1.3.5). Catalysed by 5'-nucleotidase: MGALJ_06670.
- dGMP <=> dGDP. ATP + dGMP <=> ADP + dGDP (R02090, EC 2.7.4.8). Catalysed by guanylate kinase: gmk.
- N6-Succino-2-amino-2'-deoxyadenylate => dZMP. N6-Succino-2-amino-2'-deoxyadenylate <=> dZMP + Fumarate (R12851, EC 4.3.2.2). Catalysed by adenylosuccinate lyase: purB.
- dZMP => dZDP. dZMP + ATP <=> dZDP + ADP (R12852, EC 2.7.4.8). Catalysed by guanylate kinase: gmk.
- dZDP => dZTP. dZDP + ATP <=> dZTP + ADP (R12853, EC 2.7.4.6). Catalysed by nucleoside-diphosphate kinase: ndk.
- Deoxyguanosine <=> Guanine. Deoxyguanosine + Orthophosphate <=> Guanine + 2-Deoxy-D-ribose 1-phosphate (R01969, EC 2.4.2.1). Catalysed by purine-nucleoside phosphorylase: punA.
- dGTP => Deoxyguanosine. dGTP + H2O <=> Deoxyguanosine + Triphosphate (R01856, EC 3.1.5.1). Catalysed by dGTPase: dgt (MGALJ_21970).
- GTP => GMP. GTP + H2O <=> GMP + Diphosphate (R00426, EC 3.6.1.9). Catalysed by nucleoside triphosphate diphosphatase: mazG.
- GTP => Guanosine 3'-diphosphate 5'-triphosphate. ATP + GTP <=> AMP + Guanosine 3'-diphosphate 5'-triphosphate (R00429, EC 2.7.6.5). Catalysed by GTP diphosphokinase / guanosine-3',5'-bis(diphosphate) 3'-diphosphatase: relA (MGALJ_10610); GTP pyrophosphokinase: MGALJ_42590.
- Guanosine 3'-diphosphate 5'-triphosphate <=> Guanosine 3',5'-bis(diphosphate). Guanosine 3'-diphosphate 5'-triphosphate + H2O <=> Guanosine 3',5'-bis(diphosphate) + Orthophosphate (R03409, EC 3.6.1.11, 3.6.1.40). Catalysed by exopolyphosphatase / guanosine-5'-triphosphate,3'-diphosphate pyrophosphatase: MGALJ_33010, MGALJ_50800.
- Guanosine 3',5'-bis(diphosphate) <=> GDP. Guanosine 3',5'-bis(diphosphate) + H2O <=> GDP + Diphosphate (R00336, EC 3.1.7.2). Catalysed by GTP diphosphokinase / guanosine-3',5'-bis(diphosphate) 3'-diphosphatase: relA.
- GTP => 3',5'-Cyclic GMP. GTP <=> 3',5'-Cyclic GMP + Diphosphate (R00434, EC 4.6.1.1). Catalysed by adenylate cyclase: cya, MGALJ_26600, MGALJ_27980, MGALJ_32460, MGALJ_39390, MGALJ_55730.
- IDP <=> ITP. ATP + IDP <=> ADP + ITP (R00722, EC 2.7.4.6). Catalysed by nucleoside-diphosphate kinase: ndk.
- ITP => IMP. ITP + H2O <=> IMP + Diphosphate (R00720, EC 3.6.1.66). Catalysed by XTP/dITP diphosphohydrolase: rdgB; nucleoside triphosphate diphosphatase: mazG.
- alpha-D-Ribose 1-phosphate <=> D-Ribose 5-phosphate (R01057, EC 5.4.2.2). Catalysed by phosphoglucomutase: pgm (MGALJ_03700).
- XTP => Xanthosine 5'-phosphate. XTP + H2O <=> Xanthosine 5'-phosphate + Diphosphate (R02720, EC 3.6.1.66). Catalysed by XTP/dITP diphosphohydrolase: rdgB.
- dIDP <=> dITP. ATP + dIDP <=> ADP + dITP (R03530, EC 2.7.4.6). Catalysed by nucleoside-diphosphate kinase: ndk.
- dITP => 2'-Deoxyinosine 5'-phosphate. dITP + H2O <=> 2'-Deoxyinosine 5'-phosphate + Diphosphate (R03531, EC 3.6.1.66). Catalysed by XTP/dITP diphosphohydrolase: rdgB.
- Sulfate => Adenylyl sulfate. ATP + Sulfate <=> Diphosphate + Adenylyl sulfate (R00529, EC 2.7.7.4). Catalysed by bifunctional enzyme CysN/CysC: cysNC (MGALJ_27550), MGALJ_48120; sulfate adenylyltransferase subunit 2: cysD (MGALJ_27560), MGALJ_48140.
- Adenylyl sulfate => 3'-Phosphoadenylyl sulfate. ATP + Adenylyl sulfate <=> ADP + 3'-Phosphoadenylyl sulfate (R00509, EC 2.7.1.25). Catalysed by bifunctional enzyme CysN/CysC: cysNC, MGALJ_48120.
- Adenylyl sulfate => P1,P4-Bis(5'-adenosyl)tetraphosphate. Adenylyl sulfate + ATP <=> Sulfate + P1,P4-Bis(5'-adenosyl)tetraphosphate (R01618, EC 2.7.7.53). Catalysed by ATP adenylyltransferase: MGALJ_10260.

## Modules complete in this genome
- De novo purine biosynthesis, PRPP + glutamine => IMP (M00048)
- Adenine ribonucleotide biosynthesis, IMP => ADP,ATP (M00049)
- Guanine ribonucleotide biosynthesis, IMP => GDP,GTP (M00050)
- Deoxyribonucleotide biosynthesis, ADP/GDP/CDP/UDP => dATP/dGTP/dCTP/dUTP (M00053)
- PRPP biosynthesis, ribose-5P => PRPP (M00005)
